L-leucine biosynthesis in Klenkia marina

Class: Amino-acid biosynthesis. Proteins placed by automatic annotation (unreviewed entries).

Sub-pathway: L-leucine from 3-methyl-2-oxobutanoate
Step 1 of 4: 2-isopropylmalate synthase (EC 2.3.3.13). Genes: leuA (SAMN03159343_0787, A0A1G4XEY0)
  3-methyl-2-oxobutanoate + acetyl-CoA + H2O = (2S)-2-isopropylmalate + CoA + H(+) [RHEA:21524]
Step 2 of 4: 3-isopropylmalate dehydratase (EC 4.2.1.33). Genes: leuC (SAMN03159343_2878, A0A1G4YHC1), leuD (SAMN03159343_2879, A0A1G4YHH1)
  (2R,3S)-3-isopropylmalate = (2S)-2-isopropylmalate [RHEA:32287]
Step 3 of 4: 3-isopropylmalate dehydrogenase (EC 1.1.1.85). Genes: leuB (SAMN03159343_2860, A0A1G4YHK3)
  (2R,3S)-3-isopropylmalate + NAD(+) = 4-methyl-2-oxopentanoate + CO2 + NADH [RHEA:32271]
Step 4 of 4: branched-chain-amino-acid transaminase (EC 2.6.1.42). Genes: SAMN03159343_2975 (A0A1G4YJ65)
  L-isoleucine + 2-oxoglutarate = (S)-3-methyl-2-oxopentanoate + L-glutamate [RHEA:24801]
  L-leucine + 2-oxoglutarate = 4-methyl-2-oxopentanoate + L-glutamate [RHEA:18321]
  L-valine + 2-oxoglutarate = 3-methyl-2-oxobutanoate + L-glutamate [RHEA:24813]
